MapMan bin: External stimuli response > gravity > sensing and signalling > transcription factor (SCR)
Species: Eragrostis curvula
Database: MapMan bin assignment (PLAZA 5.0)
Identifier: 26.3.1.5
Parent bin: External stimuli response > gravity > sensing and signalling

Genes assigned to this bin (3):
- EJB05_02037
- EJB05_29808
- EJB05_29809
